A KEGG organism pathway
Organism: Frateuria soli (Prokaryotes > Bacteria > other Gammaproteobacteria > Frateuria)
Derived from the reference map by orthology, which does not show that the pathway is active here.

## Reaction sequence 1
(1) Phosphoenolpyruvate + CO2 => Oxaloacetate. Orthophosphate + Oxaloacetate <=> H2O + Phosphoenolpyruvate + CO2 (R00345, EC 4.1.1.31). Catalysed by phosphoenolpyruvate carboxylase: LQ771_01420.
(2) Oxaloacetate => (S)-Malate. (S)-Malate + NAD+ <=> Oxaloacetate + NADH + H+ (R00342, EC 1.1.1.37). Catalysed by malate dehydrogenase: LQ771_09510.

## Reaction sequence 2 (genes listed for only part of it)
(1) CO2 + D-Ribulose 1,5-bisphosphate => 3-Phospho-D-glycerate. Reaction R00024. No gene is listed for this step.
(2) 3-Phospho-D-glycerate => 3-Phospho-D-glyceroyl phosphate. ATP + 3-Phospho-D-glycerate <=> ADP + 3-Phospho-D-glyceroyl phosphate (R01512, EC 2.7.2.3). Catalysed by phosphoglycerate kinase: LQ771_12210.
(3) 3-Phospho-D-glyceroyl phosphate => D-Glyceraldehyde 3-phosphate. D-Glyceraldehyde 3-phosphate + Orthophosphate + NAD+ <=> 3-Phospho-D-glyceroyl phosphate + NADH + H+ (R01061, EC 1.2.1.12). Catalysed by glyceraldehyde 3-phosphate dehydrogenase (phosphorylating): gap (LQ771_12255).
(4) D-Glyceraldehyde 3-phosphate <=> Glycerone phosphate (R01015, EC 5.3.1.1). Catalysed by triosephosphate isomerase (TIM): tpiA (LQ771_07640).
(5) D-Glyceraldehyde 3-phosphate + Glycerone phosphate => D-Fructose 1,6-bisphosphate. D-Fructose 1,6-bisphosphate <=> Glycerone phosphate + D-Glyceraldehyde 3-phosphate (R01068, EC 4.1.2.13). Catalysed by fructose-bisphosphate aldolase, class I: LQ771_12230.
(6) D-Fructose 1,6-bisphosphate => D-Fructose 6-phosphate. D-Fructose 1,6-bisphosphate + H2O <=> D-Fructose 6-phosphate + Orthophosphate (R00762, EC 3.1.3.11). Catalysed by fructose-1,6-bisphosphatase I: LQ771_14900.
(7) D-Fructose 6-phosphate + D-Glyceraldehyde 3-phosphate <=> D-Erythrose 4-phosphate + D-Xylulose 5-phosphate (R01067, EC 2.2.1.1). Catalysed by transketolase: tkt (LQ771_12220).
(8) D-Erythrose 4-phosphate + Glycerone phosphate => Sedoheptulose 1,7-bisphosphate. Sedoheptulose 1,7-bisphosphate <=> Glycerone phosphate + D-Erythrose 4-phosphate (R01829, EC 4.1.2.13). Catalysed by fructose-bisphosphate aldolase, class I: LQ771_12230.
(9) From the product of step 7: D-Erythrose 4-phosphate + D-Fructose 6-phosphate => Sedoheptulose 7-phosphate + D-Glyceraldehyde 3-phosphate. Sedoheptulose 7-phosphate + D-Glyceraldehyde 3-phosphate <=> D-Erythrose 4-phosphate + D-Fructose 6-phosphate (R08575, EC 2.2.1.2). Catalysed by transaldolase: tal (LQ771_00295).
(10) From the product of step 8: Sedoheptulose 1,7-bisphosphate => Sedoheptulose 7-phosphate. Reaction R01845. No gene is listed for this step.
(11) Sedoheptulose 7-phosphate + D-Glyceraldehyde 3-phosphate <=> D-Ribose 5-phosphate + D-Xylulose 5-phosphate (R01641, EC 2.2.1.1). Catalysed by transketolase: tkt.
(12) D-Ribose 5-phosphate <=> D-Ribulose 5-phosphate (R01056, EC 5.3.1.6). Catalysed by ribose 5-phosphate isomerase A: rpiA (LQ771_00820).
(13) From the product of step 11: D-Xylulose 5-phosphate => D-Ribulose 5-phosphate. D-Ribulose 5-phosphate <=> D-Xylulose 5-phosphate (R01529, EC 5.1.3.1). Catalysed by ribulose-phosphate 3-epimerase: rpe (LQ771_00615).
(14) D-Ribulose 5-phosphate => D-Ribulose 1,5-bisphosphate. Reaction R01523. No gene is listed for this step.

## Further reactions
(S)-Malate <=> Pyruvate + CO2. (S)-Malate + NADP+ <=> Pyruvate + CO2 + NADPH + H+ (R00216, EC 1.1.1.40). Catalysed by malate dehydrogenase (oxaloacetate-decarboxylating)(NADP+): LQ771_00405.

The pathway described above: Carbon fixation in photosynthetic organisms - Frateuria soli
KEGG pathway fsg00710
Class: Metabolism > Energy metabolism

## Modules complete in this genome
CAM (Crassulacean acid metabolism), dark (M00168)
